MapMan bin: Vesicle trafficking > Golgi-ER retrograde trafficking > Coat protein I (COPI) coatomer machinery > coat protein complex
Species: Fragaria vesca
Database: MapMan bin assignment (PLAZA 5.0)
Identifier: 22.2.1.1
Parent bin: Vesicle trafficking > Golgi-ER retrograde trafficking > Coat protein I (COPI) coatomer machinery
Child terms with annotated genes: Vesicle trafficking > Golgi-ER retrograde trafficking > Coat protein I (COPI) coatomer machinery > coat protein complex > subunit alpha (2); Vesicle trafficking > Golgi-ER retrograde trafficking > Coat protein I (COPI) coatomer machinery > coat protein complex > subunit beta2 (2); Vesicle trafficking > Golgi-ER retrograde trafficking > Coat protein I (COPI) coatomer machinery > coat protein complex > subunit epsilon (1); Vesicle trafficking > Golgi-ER retrograde trafficking > Coat protein I (COPI) coatomer machinery > coat protein complex > cargo adaptor F-subcomplex (9)

Vesicle trafficking > Golgi-ER retrograde trafficking > Coat protein I (COPI) coatomer machinery > coat protein complex > subunit alpha (2):
FvH4_3g10280, FvH4_5g12340

Vesicle trafficking > Golgi-ER retrograde trafficking > Coat protein I (COPI) coatomer machinery > coat protein complex > subunit beta2 (2):
FvH4_1g05170, FvH4_6g31010

Vesicle trafficking > Golgi-ER retrograde trafficking > Coat protein I (COPI) coatomer machinery > coat protein complex > subunit epsilon (1):
FvH4_3g11400

Vesicle trafficking > Golgi-ER retrograde trafficking > Coat protein I (COPI) coatomer machinery > coat protein complex > cargo adaptor F-subcomplex (9):
- FvH4_1g05510
- FvH4_4g12700
- FvH4_5g27071
- FvH4_3g06220
- FvH4_5g25700
- FvH4_6g37230
- FvH4_2g08660
- FvH4_6g33990
- FvH4_3g06280
